Organism: Rattus norvegicus (translated from human by orthology)
Evidence: text mining, prediction, high-throughput screens or automatic expansion of pathway diagrams; not curated as such by hand

Text-mined or predicted regulation:
Phosphorylation at Ser898 by Htr7 [Sparser; PMID 15853814]; Ngf [REACH; PMID 30582008]

Target: Rasgrf1
Identifier: P28818
Protein name: Ras-specific guanine nucleotide-releasing factor 1